# Fructose and mannose metabolism - Nocardiopsis alba
KEGG pathway nal00051
Organism: Nocardiopsis alba (Prokaryotes > Bacteria > Actinomycetota > Nocardiopsis)
Projected from a reference pathway through KEGG orthologs, so not all of it need apply to this organism.
Only part of this genome's gene assignments is listed here.
Class: Metabolism > Carbohydrate metabolism

## GDP-Man biosynthesis, Fru-6P => GDP-Man (module M01000, complete in this genome)
(1) D-Fructose 6-phosphate <=> D-Mannose 6-phosphate. D-Mannose 6-phosphate <=> D-Fructose 6-phosphate (R00772, EC 5.3.1.8). Catalysed by mannose-6-phosphate isomerase: manA (B005_0286).
(2) D-Mannose 6-phosphate <=> D-Mannose 1-phosphate (R01818, EC 5.4.2.8). Catalysed by phosphomannomutase: B005_0201; mannose-1-phosphate guanylyltransferase / phosphomannomutase: B005_4079.
(3) D-Mannose 1-phosphate => GDP-mannose. GTP + D-Mannose 1-phosphate <=> Diphosphate + GDP-mannose (R00885, EC 2.7.7.13). Catalysed by mannose-1-phosphate guanylyltransferase / phosphomannomutase: B005_4079.

## Further reactions
  D-Fructose => D-Fructose 6-phosphate. ATP + D-Fructose <=> ADP + D-Fructose 6-phosphate (R00760, EC 2.7.1.4). Catalysed by fructokinase: B005_2270.
  D-Fructose 6-phosphate => D-Fructose 1,6-bisphosphate. ATP + D-Fructose 6-phosphate <=> ADP + D-Fructose 1,6-bisphosphate (R00756, EC 2.7.1.11). Catalysed by ATP-dependent phosphofructokinase / diphosphate-dependent phosphofructokinase: pfkA1 (B005_0080).
  D-Fructose 1,6-bisphosphate => D-Fructose 6-phosphate. D-Fructose 1,6-bisphosphate + H2O <=> D-Fructose 6-phosphate + Orthophosphate (R00762, EC 3.1.3.11). Catalysed by fructose-1,6-bisphosphatase II: glpX (B005_2914).
  D-Fructose 6-phosphate <=> D-Fructose 1,6-bisphosphate. Diphosphate + D-Fructose 6-phosphate <=> Orthophosphate + D-Fructose 1,6-bisphosphate (R00764, EC 2.7.1.90). Catalysed by ATP-dependent phosphofructokinase / diphosphate-dependent phosphofructokinase: pfkA1.
  D-Fructose 1,6-bisphosphate <=> D-Glyceraldehyde 3-phosphate. D-Fructose 1,6-bisphosphate <=> Glycerone phosphate + D-Glyceraldehyde 3-phosphate (R01068, EC 4.1.2.13). Catalysed by fructose-bisphosphate aldolase, class II: fbaA (B005_2229).
  D-Glyceraldehyde 3-phosphate <=> Glycerone phosphate (R01015, EC 5.3.1.1). Catalysed by triosephosphate isomerase (TIM): tpiA (B005_5573).
  D-Fructose 1-phosphate <=> Glycerone phosphate + D-Glyceraldehyde (R02568, EC 4.1.2.13). Catalysed by fructose-bisphosphate aldolase, class II: fbaA.
  2-Dehydro-3-deoxy-L-rhamnonate => 2,4-Diketo-3-deoxy-L-fuconate. 2-Dehydro-3-deoxy-L-rhamnonate + NAD+ <=> 2,4-Diketo-3-deoxy-L-fuconate + NADH + H+ (R11339, EC 1.1.1.401). Catalysed by 2-dehydro-3-deoxy-L-rhamnonate dehydrogenase (NAD+): B005_2522.
  L-Fuculose 1-phosphate => (S)-Lactaldehyde + Glycerone phosphate. L-Fuculose 1-phosphate <=> Glycerone phosphate + (S)-Lactaldehyde (R02262, EC 4.1.2.17). Catalysed by L-fuculose-phosphate aldolase: B005_1737.
  D-Allose 6-phosphate <=> D-Allulose 6-phosphate (R09030, EC 5.3.1.6). Catalysed by ribose 5-phosphate isomerase B: rpiB (B005_0515).
  D-Mannitol 1-phosphate <=> Mannitol. D-Mannitol 1-phosphate + H2O <=> Mannitol + Orthophosphate (R02167, EC 3.1.3.22). Catalysed by mannitol-1-/sugar-/sorbitol-6-phosphatase: B005_2979.

## Modules complete in this genome
  GDP-Man biosynthesis, Fru-6P => GDP-Man (M01000)
